Proline degradation in Paraliobacillus zengyii X-1125

Genome GCF_003268595.1 (Bacilli); 1 of 2 orthologous groups present.

- AdhE, Succinate-semialdehyde dehydrogenase (COG1012; EC 1.2.1.16): DM447_RS01805 (WP_112179567.1, 865 aa), DM447_RS01915 (WP_112179604.1, 489 aa), DM447_RS02100 (WP_112179671.1, 475 aa), DM447_RS03355 (WP_112179897.1, 487 aa), DM447_RS13920 (WP_112181794.1, 482 aa)
Not found in this genome: PutA (COG0506)
